Organism: Paraburkholderia eburnea. Proteins placed by automatic annotation (unreviewed entries).

Sub-pathway: CMP-3-deoxy-D-manno-octulosonate from 3-deoxy-D-manno-octulosonate and CTP
Step 1 of 1: 3-deoxy-manno-octulosonate cytidylyltransferase (EC 2.7.7.38). Genes: kdsB (B0G62_11417, A0A2S4M142)
  3-deoxy-alpha-D-manno-oct-2-ulosonate + CTP = CMP-3-deoxy-beta-D-manno-octulosonate + diphosphate [RHEA:23448]

Pathway: CMP-3-deoxy-D-manno-octulosonate biosynthesis (nucleotide-sugar biosynthesis) in Paraburkholderia eburnea.
